Vesicle trafficking > Golgi-ER retrograde trafficking > Coat protein I (COPI) coatomer machinery > coat protein complex > cargo adaptor F-subcomplex > subunit gamma
Oryza brachyantha, MapMan bin assignment (PLAZA 5.0)

Identifier: 22.2.1.1.4.2
Parent bin: Vesicle trafficking > Golgi-ER retrograde trafficking > Coat protein I (COPI) coatomer machinery > coat protein complex > cargo adaptor F-subcomplex

Genes assigned to this bin (2):
- LOC102718473 (coatomer subunit gamma-2)
- LOC102708780 (coatomer subunit gamma-1)
